DUMP biosynthesis in Halopseudomonas litoralis

Class: Pyrimidine metabolism. Proteins placed by automatic annotation (unreviewed entries).

Sub-pathway: dUMP from dCTP (dUTP route)
Step 1 of 2: dCTP deaminase (EC 3.5.4.13). Genes: dcd (SAMN05216198_2017, A0A1H1SFI2)
  dCTP + H2O + H(+) = dUTP + NH4(+) [RHEA:22680]
Step 2 of 2: dUTP diphosphatase (EC 3.6.1.23). Genes: dut (SAMN05216198_3282, A0A1H1WJ52)
  dUTP + H2O = dUMP + diphosphate + H(+) [RHEA:10248]
